Carbohydrate-active enzymes of one genome, by CAZy family (locus or protein name [GenBank protein]).
Glycoside Hydrolases (GH) in 11 proteins; GlycosylTransferases (GT) in 20 proteins; Carbohydrate Esterases (CE) in 2 proteins; Carbohydrate-Binding Modules (CBM) in 4 proteins

GH1
  H6M20_03570 (LacG) [QRL19882.1]
GH13
  H6M20_06400 [QRL18268.1]
GH25
  H6M20_11560 [QRL19217.1]
GH32
  H6M20_04275 [QRL20010.1]
GH73
  H6M20_03080 [QRL19788.1]
  H6M20_01365 [QRL19476.1]
  H6M20_08490 [QRL18669.1]
  H6M20_05135 [QRL20140.1]
GH170
  H6M20_03045 [QRL19782.1]
GHnc
  H6M20_01940 [QRL19577.1]
  H6M20_04015 [QRL19963.1]
GT2
  H6M20_10350 [QRL19007.1]
  H6M20_01225 (PgaC) [QRL19454.1]
  H6M20_10055 [QRL18949.1]
  H6M20_02780 [QRL19730.1]
GT4
  H6M20_11320 [QRL19174.1]
  H6M20_02340 [QRL19652.1]
  H6M20_06600 (BshA) [QRL18307.1]
  H6M20_02800 [QRL19734.1]
  H6M20_01310 (GtfA) [QRL19467.1]
  H6M20_10750 [QRL19080.1]
GT8
  H6M20_01315 (GtfB) [QRL19468.1]
GT26
  H6M20_10370 [QRL19011.1]
GT28
  H6M20_06775 [QRL18340.1]
  H6M20_08865 [QRL18739.1]
GT51
  H6M20_04640 (SgtB) [QRL20076.1]
  H6M20_05310 [QRL20172.1]
  H6M20_06640 [QRL18315.1]
GT119
  H6M20_08175 [QRL18610.1]
  H6M20_04070 [QRL19973.1]
GTnc
  H6M20_01605 [QRL19516.1]
CE4
  H6M20_01215 (IcaB) [QRL19452.1]
CE9
  H6M20_10070 (NagA) [QRL18952.1]
CBM50
  H6M20_09770 [QRL18900.1]
  H6M20_06500 (EbpS) [QRL18287.1]
CBM50+CBM50
  H6M20_10260 [QRL18990.1]
CBM50+CBM50+CBM50
  H6M20_11325 (AaE) [QRL19175.1]

Together, these records describe Staphylococcus epidermidis HD39-3.